L-lysine biosynthesis via DAP pathway in Sinorhizobium glycinis

Class: Amino-acid biosynthesis. Proteins placed by automatic annotation (unreviewed entries).

Sub-pathway: (S)-tetrahydrodipicolinate from L-aspartate
Step 1 of 4: aspartate kinase (EC 2.7.2.4). Genes: AU381_09025 (A0A178Y7R6)
  L-aspartate + ATP = 4-phospho-L-aspartate + ADP [RHEA:23776]
Step 2 of 4: aspartate-semialdehyde dehydrogenase (EC 1.2.1.11). Genes: asd (AU381_07210, A0A178XUD0)
  L-aspartate 4-semialdehyde + phosphate + NADP(+) = 4-phospho-L-aspartate + NADPH + H(+) [RHEA:24284]
Step 3 of 4: 4-hydroxy-tetrahydrodipicolinate synthase (EC 4.3.3.7). Genes: dapA (AU381_01690, A0A178XZP5)
  L-aspartate 4-semialdehyde + pyruvate = (2S,4S)-4-hydroxy-2,3,4,5-tetrahydrodipicolinate + H2O + H(+) [RHEA:34171]
Step 4 of 4: 4-hydroxy-tetrahydrodipicolinate reductase (EC 1.17.1.8). Genes: dapB (AU381_06380, A0A178Y431)
  (S)-2,3,4,5-tetrahydrodipicolinate + NADP(+) + H2O = (2S,4S)-4-hydroxy-2,3,4,5-tetrahydrodipicolinate + NADPH + H(+) [RHEA:35331]
  (S)-2,3,4,5-tetrahydrodipicolinate + NAD(+) + H2O = (2S,4S)-4-hydroxy-2,3,4,5-tetrahydrodipicolinate + NADH + H(+) [RHEA:35323]

Sub-pathway: LL-2,6-diaminopimelate from (S)-tetrahydrodipicolinate (succinylase route)
Step 1 of 3: 2,3,4,5-tetrahydropyridine-2,6-dicarboxylate N-succinyltransferase (EC 2.3.1.117). Genes: dapD (AU381_04965, A0A178Y176)
  (S)-2,3,4,5-tetrahydrodipicolinate + succinyl-CoA + H2O = (S)-2-succinylamino-6-oxoheptanedioate + CoA [RHEA:17325]
Step 3 of 3: succinyl-diaminopimelate desuccinylase (EC 3.5.1.18). Genes: dapE (AU381_05000, A0A178Y1K8)
  N-succinyl-(2S,6S)-2,6-diaminopimelate + H2O = (2S,6S)-2,6-diaminopimelate + succinate [RHEA:22608]

Sub-pathway: DL-2,6-diaminopimelate from LL-2,6-diaminopimelate
Step 1 of 1: diaminopimelate epimerase (EC 5.1.1.7). Genes: dapF (AU381_07640, A0A178XUU0)
  (2S,6S)-2,6-diaminopimelate = meso-2,6-diaminopimelate [RHEA:15393]

Sub-pathway: L-lysine from DL-2,6-diaminopimelate
Step 1 of 1: diaminopimelate decarboxylase (EC 4.1.1.20). Genes: lysA (AU381_08845, A0A178Y7H5)
  meso-2,6-diaminopimelate + H(+) = L-lysine + CO2 [RHEA:15101]
